Methionine biosynthesis in Maritalea myrionectae HL2708#5

Genome GCF_003433515.1 (Alphaproteobacteria); 7 of 10 orthologous groups present.

- ThrA, Homoserine dehydrogenase (COG0460; EC 1.1.1.3): MXMO3_RS11125 (WP_117396794.1, 440 aa)
- MetA, Homoserine O-succinyltransferase (COG1897; EC 2.3.1.46): MXMO3_RS07560 (WP_027834364.1, 304 aa)
- MetC, Cystathionine gamma-synthase (COG0626; EC 2.5.1.48): MXMO3_RS05905 (WP_117396726.1, 379 aa), MXMO3_RS06865 (WP_117396741.1, 402 aa), MXMO3_RS11020 (WP_117395895.1, 398 aa), MXMO3_RS14840 (WP_027833869.1, 401 aa)
- MET17, O-acetylhomoserine sulfhydrylase (COG2873; EC 2.5.1.49): MXMO3_RS07345 (WP_117395440.1, 422 aa)
- MetH1, Methionine synthase I (cobalamin-dependent), methyltransferase domain (COG0646; EC 2.1.1.13): MXMO3_RS10510 (WP_117395835.1, 332 aa)
- MetH2, Methionine synthase I, cobalamin-binding domain (COG1410; EC 2.1.1.13): MXMO3_RS00190 (WP_117394546.1, 300 aa), MXMO3_RS10530 (WP_027835336.1, 305 aa)
- MetK, S-adenosylmethionine synthetase (COG0192; EC 2.5.1.6): MXMO3_RS01015 (WP_027835749.1, 389 aa)
Not found in this genome: MET2 (COG2021), MetE (COG0620), MetK2 (COG1812)
